Pathway: Peroxisome - Pectobacterium colocasium
KEGG pathway pcoa04146
Organism: Pectobacterium colocasium (Prokaryotes > Bacteria > Enterobacteria > Pectobacterium)
Genes are placed on KEGG's reference pathway by orthology. The organism may not use every step.
Only part of this genome's gene assignments is listed here.
Class: Cellular Processes > Transport and catabolism

Peroxisomes are essential organelles that play a key role in redox signalling and lipid homeostasis. They contribute to many crucial metabolic processes such as fatty acid oxidation, biosynthesis of ether lipids and free radical detoxification. The biogenesis of peroxisomes starts with the early peroxins PEX3, PEX16 and PEX19 and proceeds via several steps. The import of membrane proteins into peroxisomes needs PEX19 for recognition, targeting and insertion via docking at PEX3. Matrix proteins in the cytosol are recognized by peroxisomal targeting signals (PTS) and transported to the docking complex at the peroxisomal membrane. Peroxisomes' deficiencies lead to severe and often fatal inherited peroxisomal disorders (PD). PDs are usually classified in two groups. The first group is disorders of peroxisome biogenesis which include Zellweger syndrome, and the second group is single peroxisomal enzyme deficiencies.

[Genes]
- PJ912_20265: catalase [K03781; EC 1.11.1.6]
- sodA (PJ912_13420): superoxide dismutase [Mn] [K04564; EC 1.15.1.1]
- sodC (PJ912_25890): superoxide dismutase [Cu-Zn] SodC [K04565; EC 1.15.1.1]
